Organism: Amniculibacterium G2-70, genome GCF_014353055.1 (Bacteroidota); 15 of 20 orthologous groups of one pathway present.

- PurF, Glutamine phosphoribosylpyrophosphate amidotransferase (COG0034; EC 2.4.2.14): H9Q20_RS00445 (WP_187478039.1, 492 aa)
  5-phospho-beta-D-ribosylamine + L-glutamate + diphosphate = 5-phospho-alpha-D-ribose 1-diphosphate + L-glutamine + H2O
- PurD, Phosphoribosylamine-glycine ligase (COG0151; EC 6.3.4.13): H9Q20_RS00360 (WP_187478032.1, 412 aa)
  5-phospho-beta-D-ribosylamine + glycine + ATP = N(1)-(5-phospho-beta-D-ribosyl)glycinamide + ADP + phosphate + H(+)
- PurN, Folate-dependent phosphoribosylglycinamide formyltransferase (COG0299; EC 2.1.2.2): H9Q20_RS00505 (WP_187478046.1, 188 aa)
  N(1)-(5-phospho-beta-D-ribosyl)glycinamide + (6R)-10-formyltetrahydrofolate = N(2)-formyl-N(1)-(5-phospho-beta-D-ribosyl)glycinamide + (6S)-5,6,7,8-tetrahydrofolate + H(+)
- PurL1, Phosphoribosylformylglycinamidine (FGAM) synthase, synthetase domain (COG0046; EC 6.3.5.3): H9Q20_RS01660 (WP_187478140.1, 1229 aa)
  N(2)-formyl-N(1)-(5-phospho-beta-D-ribosyl)glycinamide + L-glutamine + ATP + H2O = 2-formamido-N(1)-(5-O-phospho-beta-D-ribosyl)acetamidine + L-glutamate + ADP + phosphate + H(+)
- PurL2, Phosphoribosylformylglycinamidine (FGAM) synthase, glutamine amidotransferase domain (COG0047; EC 6.3.5.3): H9Q20_RS01660 (WP_187478140.1, 1229 aa)
  N(2)-formyl-N(1)-(5-phospho-beta-D-ribosyl)glycinamide + L-glutamine + ATP + H2O = 2-formamido-N(1)-(5-O-phospho-beta-D-ribosyl)acetamidine + L-glutamate + ADP + phosphate + H(+)
- PurM, Phosphoribosylaminoimidazole (AIR) synthetase (COG0150; EC 6.3.3.1): H9Q20_RS00510 (WP_187478047.1, 329 aa)
  2-formamido-N(1)-(5-O-phospho-beta-D-ribosyl)acetamidine + ATP = 5-amino-1-(5-phospho-beta-D-ribosyl)imidazole + ADP + phosphate + H(+)
- PurK, Phosphoribosylaminoimidazole carboxylase (NCAIR synthetase) (COG0026; EC 6.3.4.18): H9Q20_RS02880 (WP_187478260.1, 369 aa)
  5-amino-1-(5-phospho-beta-D-ribosyl)imidazole + hydrogencarbonate + ATP = 5-carboxyamino-1-(5-phospho-D-ribosyl)imidazole + ADP + phosphate + 2 H(+)
- PurE, Phosphoribosylcarboxyaminoimidazole (NCAIR) mutase (COG0041; EC 5.4.99.18): H9Q20_RS02885 (WP_187478261.1, 171 aa)
  5-carboxyamino-1-(5-phospho-D-ribosyl)imidazole + H(+) = 5-amino-1-(5-phospho-D-ribosyl)imidazole-4-carboxylate
- PurC, Phosphoribosylaminoimidazole-succinocarboxamide (SAICAR) synthase (COG0152; EC 6.3.2.6): H9Q20_RS00450 (WP_164472034.1, 239 aa), H9Q20_RS01635 (WP_124640514.1, 227 aa)
  5-amino-1-(5-phospho-D-ribosyl)imidazole-4-carboxylate + L-aspartate + ATP = (2S)-2-[5-amino-1-(5-phospho-beta-D-ribosyl)imidazole-4-carboxamido]succinate + ADP + phosphate + 2 H(+)
- PurB, Adenylosuccinate lyase (COG0015; EC 4.3.2.2): H9Q20_RS01665 (WP_187478141.1, 475 aa)
  (1) N(6)-(1,2-dicarboxyethyl)-AMP = fumarate + AMP. (2) (2S)-2-[5-amino-1-(5-phospho-beta-D-ribosyl)imidazole-4-carboxamido]succinate = 5-amino-1-(5-phospho-beta-D-ribosyl)imidazole-4-carboxamide + fumarate
- PurH, Phosphoribosylaminoimidazolecarboxamide formyltransferase (AICAR transformylase) (COG0138; EC 2.1.2.3): H9Q20_RS00500 (WP_187478045.1, 505 aa)
  (6R)-10-formyltetrahydrofolate + 5-amino-1-(5-phospho-beta-D-ribosyl)imidazole-4-carboxamide = 5-formamido-1-(5-phospho-D-ribosyl)imidazole-4-carboxamide + (6S)-5,6,7,8-tetrahydrofolate
- PurA, Adenylosuccinate synthase (COG0104; EC 6.3.4.4): H9Q20_RS10515 (WP_187477681.1, 428 aa)
  IMP + L-aspartate + GTP = N(6)-(1,2-dicarboxyethyl)-AMP + GDP + phosphate + 2 H(+)
- GuaB, IMP dehydrogenase/GMP reductase (COG0516; EC 1.1.1.205): H9Q20_RS05275 (WP_187478454.1, 486 aa)
  IMP + NAD(+) + H2O = XMP + NADH + H(+)
- GuaA1, GMP synthase, glutamine amidotransferase domain (COG0518; EC 6.3.5.2): H9Q20_RS00365 (WP_124642586.1, 509 aa)
  XMP + L-glutamine + ATP + H2O = GMP + L-glutamate + AMP + diphosphate + 2 H(+)
- GuaA2, GMP synthase, PP-ATPase domain/subunit (COG0519; EC 6.3.5.2): H9Q20_RS00365 (WP_124642586.1, 509 aa)
  XMP + L-glutamine + ATP + H2O = GMP + L-glutamate + AMP + diphosphate + 2 H(+)
Not found in this genome: PurT (COG0027), PurU (COG0788), PurS (COG1828), PurP (COG1759), PurO (COG3363)

Pathway or system: Purine biosynthesis.
